Organism: Candidatus Planktophila vernalis. Proteins placed by automatic annotation (unreviewed entries).

Member: glycerol-3-phosphate dehydrogenase [NAD(P)(+)] (EC 1.1.1.94); glycerol-3-phosphate dehydrogenase (NAD(+)) (EC 1.1.1.8). Genes: gpsA (A7sIIA15_02690, A0A249KSR5)
  sn-glycerol 3-phosphate + NAD(+) = dihydroxyacetone phosphate + NADH + H(+) [RHEA:11092]
  sn-glycerol 3-phosphate + NADP(+) = dihydroxyacetone phosphate + NADPH + H(+) [RHEA:11096]

Pathway: glycerophospholipid metabolism (membrane lipid metabolism) in Candidatus Planktophila vernalis.
